RNA polymerase - Mucilaginibacter mali
KEGG pathway mmab03020
Organism: Mucilaginibacter mali (Prokaryotes > Bacteria > Bacteroidota > Mucilaginibacter)
The steps and any description are KEGG's general ones. This genome's genes are matched to them by orthology.
Class: Genetic Information Processing > Transcription

Genes
- rpoB (HQ865_17580): DNA-directed RNA polymerase subunit beta [K03043; EC 2.7.7.6]
- rpoC (HQ865_17575): DNA-directed RNA polymerase subunit beta' [K03046; EC 2.7.7.6]
- HQ865_16515: DNA-directed RNA polymerase subunit alpha [K03040; EC 2.7.7.6]
